Hyaluronan biosynthesis in Laticauda laticaudata

Class: Glycan biosynthesis. Proteins placed by automatic annotation (unreviewed entries).

Member: hyaluronan synthase (EC 2.4.1.212). Genes: HAS2 (A0A8C5S7R2)
  N-acetyl-beta-D-glucosaminyl-(1->4)-[hyaluronan](n) + UDP-alpha-D-glucuronate = [hyaluronan](n+1) + UDP + H(+) [RHEA:12528]
  [hyaluronan](n) + UDP-N-acetyl-alpha-D-glucosamine = N-acetyl-beta-D-glucosaminyl-(1->4)-[hyaluronan](n) + UDP + H(+) [RHEA:20465]
